One subsystem of EMBL GEMs Alcanivorax dieselolei B5, a genome-scale metabolic model of Alcanivorax dieselolei B5: 7 reactions and 7 genes.
The model file names no subsystems; reactions are grouped by the subsystem or pathway that their identifiers have in BiGG, VMH, KEGG or MetaCyc, so a group may be only a fragment of its pathway.

- FADH2 + O2 + 4-Hydroxyphenylacetate → FAD + H2O + 3-4-Dihydroxyphenylacetate in the cytosol. 4 hydroxyphenylacetate 3 monooxygenase FADH2 (EC 1.14.14.9), no gene assigned.
- O2 + 3-4-Dihydroxyphenylacetate → H+ + 2-Hydroxy-5-carboxymethylmuconate-Semialdehyde in the cytosol. 3 4 dihydroxyphenylacetate 2 3 dioxygenase (EC 1.13.11.15), encoded by WP_014995623.1.
- H2O + NAD+ + 2-Hydroxy-5-carboxymethylmuconate-Semialdehyde → 2 H+ + NADH + 5-Carboxymethyl-2-hydroxymuconate in the cytosol. 4 carboxy 2 hydroxymuconate 6 semialdehyde dehydrogenase (EC 1.2.1.60), encoded by WP_014995622.1.
- 5-Carboxymethyl-2-hydroxymuconate → 5-Carboxy-2-oxohept-3-enedioate in the cytosol. 5 carboxymethyl 2 hydroxymuconate delta isomerase (EC 5.3.3.10), encoded by WP_014995624.1.
- H+ + 5-Carboxy-2-oxohept-3-enedioate → CO2 + 2-Hydroxyhepta-2-4-dienedioate in the cytosol. 5 carboxy 2 oxohept 3 enedioate decarboxylation, encoded by WP_014992392.1 or WP_014993721.1.
- H2O + 2-Hydroxyhepta-2-4-dienedioate → 4-Hydroxy-2-ketopimelate in the cytosol. 2hh24dd hydratase, encoded by WP_014995625.1.
- 4-Hydroxy-2-ketopimelate → Pyruvate + Succinic semialdehyde in the cytosol. 4h2kpi Lyase (EC 4.1.2.52), encoded by WP_014995626.1.

Genes: WP_014995625.1, WP_014995626.1, WP_014995622.1, WP_014995624.1, WP_014995623.1, WP_014992392.1, WP_014993721.1

Subsystem: 4 hydroxyphenylacetate catabolism